One subsystem of Chlorella Ohadii GEM (fayazsoleymani/c_ohadii_GEM), a genome-scale metabolic model of Chlorella ohadii: 6 reactions and 8 genes.

1. 1-18:2-2-18:2-monogalactosyldiacylglycerol desaturase;1-18:2-2-18:3-monogalactosyldiacylglycerol synthase, EC 1.14.19.35
   1-18:2-2-18:2-monogalactosyldiacylglycerol + 2 Reduced-ferredoxins + 2 H+ + oxygen → 1-18:2-2-18:3-monogalactosyldiacylglycerol + 2 Oxidized-ferredoxins + 2 H2O  (thylakoidPlastid)
   Genes: KAI7841385.1

2. 9,9'-di-cis-zeta-carotene desaturase
   9,9'-di-cis-zeta-carotene + ETR-Quinones → 7,9,9'-cis-neurosporene + ETR-Quinols  (cytoplasm)
   Genes: KAI7838112.1 or KAI7838111.1

3. 3-ketosphinganine reductase;3-dehydrosphinganine reductase;3-ketodihydrosphinganine (C18) reductase;3-ketodihydrosphinganine reductase;3-ketodihydrosphingosine reductase, EC 1.1.1.102
   3-dehydrosphinganine + H+ + NADPH → sphinganine + NADP+  (endoplasmicReticulum)
   Genes: KAI7846394.1

4. ferredoxin--nitrite reductase, EC 1.7.7.1
   nitrite + 8 H+ + 6 Reduced-ferredoxins → ammonium + 2 H2O + 6 Oxidized-ferredoxins  (cytoplasm)
   Genes: KAI7840578.1

5. dolichyl-diphospho-oligosaccharide-protein glycosyltransferase, EC 2.4.99.18
   CPD-18076 + Protein-L-Asparagine → CPD-18077 + Dolichol-PP + H+  (endoplasmicReticulum)
   Genes: KAI7841430.1 and KAI7841940.1

6. heme o synthase;heme O synthase, EC 2.5.1.141
   H2O + protoheme + (2E,6E)-farnesyl diphosphate → ferroheme o + diphosphate  (mitochondrion)
   Genes: KAI7845683.1

Genes: KAI7841385.1, KAI7838112.1, KAI7838111.1, KAI7846394.1, KAI7840578.1, KAI7841430.1, KAI7841940.1, KAI7845683.1

Subsystem: sphingolipid biosynthesis (plants)